Pathway: ABC transporters - Cimex lectularius (bed bug)
KEGG pathway clec02010
Organism: Cimex lectularius (bed bug) (Eukaryotes > Animals > Insects > other Insecta)
The steps and any description are KEGG's general ones. This genome's genes are matched to them by orthology.
Class: Environmental Information Processing > Membrane transport

The ATP-binding cassette (ABC) transporters form one of the largest known protein families, and are widespread in bacteria, archaea, and eukaryotes. They couple ATP hydrolysis to active transport of a wide variety of substrates such as ions, sugars, lipids, sterols, peptides, proteins, and drugs. The structure of a prokaryotic ABC transporter usually consists of three components; typically two integral membrane proteins each having six transmembrane segments, two peripheral proteins that bind and hydrolyze ATP, and a periplasmic (or lipoprotein) substrate-binding protein. Many of the genes for the three components form operons as in fact observed in many bacterial and archaeal genomes. On the other hand, in a typical eukaryotic ABC transporter, the membrane spanning protein and the ATP-binding protein are fused, forming a multi-domain protein with the membrane-spanning domain (MSD) and the nucleotide-binding domain (NBD).

## Genes
* 106672589: ATP-binding cassette sub-family A member 2-like [K05641]
* 106667941: retinal-specific ATP-binding cassette transporter-like isoform X1 [K05641]
* 106668775: ATP-binding cassette sub-family A member 7-like isoform X1 [K05641]
* 106671149: ATP-binding cassette sub-family A member 3-like isoform X1 [K05643]
* 106662935: ATP-binding cassette sub-family A member 3-like [K05643]
* 106663172: ATP-binding cassette sub-family A member 3-like [K05643]
* 106666896: ATP-binding cassette sub-family B member 8, mitochondrial isoform X1 [K05655]
* 106672494: ATP-binding cassette sub-family B member 10, mitochondrial isoform X1 [K05657]
* 106662553: multidrug resistance protein 1-like isoform X1 [K05658; EC 7.6.2.2]
* 106662607: multidrug resistance protein 1-like isoform X1 [K05658; EC 7.6.2.2]
* Hmt-1 (106668646): ATP-binding cassette sub-family B member 6, mitochondrial [K05661]
* ABCB7 (106670188): ATP-binding cassette sub-family B member 7, mitochondrial isoform X1 [K05662]
* MRP (106667036): multidrug resistance-associated protein 1 isoform X1 [K05665; EC 7.6.2.3]
* 106667059: multidrug resistance-associated protein 1-like [K05665; EC 7.6.2.3]
* 106672210: probable multidrug resistance-associated protein lethal(2)03659 [K05673]
* 106672227: probable multidrug resistance-associated protein lethal(2)03659 isoform X1 [K05673]
* 106667966: multidrug resistance-associated protein 4-like [K05673]
* 106672929: multidrug resistance-associated protein 5-like isoform X1 [K05668]
* 106670079: multidrug resistance-associated protein 7 [K05674]
* ABCD (106663905): ATP-binding cassette sub-family D member 2 [K05676; EC 7.6.2.4]
* Pmp70 (106671881): ATP-binding cassette sub-family D member 3 [K05677; EC 7.6.2.4]
* 106670261: ATP-binding cassette sub-family G member 1-like [K05679]
* 106670072: ATP-binding cassette sub-family G member 4 isoform X1 [K05679]
* 106670073: ATP-binding cassette sub-family G member 4-like isoform X1 [K05679]
* 106670075: ATP-binding cassette sub-family G member 4 isoform X1 [K05679]
* 106663239: ATP-binding cassette sub-family G member 1-like [K05679]
* 106665537: ATP-binding cassette sub-family G member 1-like [K05679]
* 106669255: ATP-binding cassette sub-family G member 1-like isoform X2 [K05679]
* 106665518: ATP-binding cassette sub-family G member 4 [K05680]
* E23 (106671981): ABC transporter G family member 14 [K05681]
* 106670850: ATP-binding cassette sub-family G member 5 [K05683]
* 106663218: ABC transporter G family member 1 [K05684]
